Isoleucine, leucine, valine biosynthesis in Spiribacter salinus M19-40

Genome GCF_000319575.2 (Gammaproteobacteria); 10 of 11 orthologous groups present.

- IlvA, Threonine deaminase (COG1171; EC 4.3.1.19): SPISAL_RS08250 (WP_016354018.1, 503 aa)
- IlvB, Acetolactate synthase large subunit (COG0028; EC 2.2.1.6): SPISAL_RS06425 (WP_016353667.1, 629 aa)
- IlvH, Acetolactate synthase small subunit (COG0440; EC 2.2.1.6): SPISAL_RS02585 (WP_016352919.1, 164 aa)
- IlvC, Ketol-acid reductoisomerase (COG0059; EC 1.1.1.86): SPISAL_RS02590 (WP_016352920.1, 338 aa)
- IlvD, Dihydroxyacid dehydratase (COG0129; EC 4.2.1.9): SPISAL_RS01570 (WP_016352720.1, 563 aa), SPISAL_RS03675 (WP_016353122.1, 610 aa)
- LeuA, Isopropylmalate synthase (COG0119; EC 2.3.3.13): SPISAL_RS02600 (WP_016352922.1, 517 aa), SPISAL_RS06045 (WP_016353590.1, 566 aa)
- LeuC, 3-isopropylmalate dehydratase large subunit (COG0065; EC 4.2.1.33): SPISAL_RS06580 (WP_016353698.1, 469 aa)
- LeuD, 3-isopropylmalate dehydratase small subunit (COG0066; EC 4.2.1.33): SPISAL_RS06575 (WP_016353697.1, 217 aa)
- IlvE, Branched-chain amino acid aminotransferase (COG0115; EC 2.6.1.42): SPISAL_RS00645 (WP_016352537.1, 307 aa), SPISAL_RS04140 (WP_016353211.1, 284 aa), SPISAL_RS06290 (WP_041389273.1, 285 aa)
- AspB, Alanine aminotransferase (COG0436; EC 2.6.1.2): SPISAL_RS02420 (WP_016352886.1, 401 aa), SPISAL_RS03525 (WP_016353094.1, 396 aa), SPISAL_RS04435 (WP_041389614.1, 405 aa), SPISAL_RS04605 (WP_016353304.1, 405 aa)
Not found in this genome: TyrB (COG1448)
